Organism: Physcomitrium patens
Source: MapMan bin assignment (MapMan store resource 542)

Genes assigned to this bin (2):
- pp3c7_9140v3.1
- pp3c11_16930v3.1

MapMan bin: Protein translocation > nucleus > nucleocytoplasmic transport > RAN GTPase cycle > Ran-activating protein (Ran-GAP)
Identifier: 23.5.2.3.2
Parent bin: Protein translocation > nucleus > nucleocytoplasmic transport > RAN GTPase cycle
